Selenocompound metabolism - Gaopeijia maritima
KEGG pathway gmt00450
Organism: Gaopeijia maritima (Prokaryotes > Bacteria > Gemmatimonadota > Gaopeijia)
The steps and any description are KEGG's general ones. This genome's genes are matched to them by orthology.
Only part of this genome's gene assignments is listed here.
Class: Metabolism > Metabolism of other amino acids

## Reactions
Hydrogen selenide => Selenophosphoric acid. ATP + Hydrogen selenide + H2O <=> AMP + Selenophosphoric acid + Orthophosphate (R03595, EC 2.7.9.3). Catalysed by selenide, water dikinase: selD (V3331_13175).
L-Seryl-tRNA(Sec) + Selenophosphoric acid => L-Selenocysteinyl-tRNA(Sec). L-Seryl-tRNA(Sec) + Selenophosphoric acid <=> L-Selenocysteinyl-tRNA(Sec) + Orthophosphate (R08219, EC 2.9.1.1). Catalysed by L-seryl-tRNA(Ser) seleniumtransferase: selA (V3331_03595).
Selenate => Adenylyl selenate. ATP + Selenate <=> Diphosphate + Adenylyl selenate (R04929, EC 2.7.7.4). Catalysed by bifunctional enzyme CysN/CysC: cysC (V3331_15615); sulfate adenylyltransferase subunit 2: cysD (V3331_15620).
L-Selenocysteine => L-Selenocystathionine. O-Phosphorylhomoserine + L-Selenocysteine <=> L-Selenocystathionine + Orthophosphate (R04944, EC 2.5.1.48). Catalysed by cystathionine gamma-synthase: metB (V3331_14785).
Selenohomocysteine => L-Selenomethionine. Selenohomocysteine + 5-Methyltetrahydropteroyltri-L-glutamate <=> L-Selenomethionine + Tetrahydropteroyltri-L-glutamate (R09365, EC 2.1.1.13). Catalysed by 5-methyltetrahydrofolate--homocysteine methyltransferase: metH (V3331_09060).
L-Selenomethionine => Selenomethionyl-tRNA(Met). ATP + L-Selenomethionine + tRNA(Met) <=> AMP + Diphosphate + Selenomethionyl-tRNA(Met) (R04773, EC 6.1.1.10). Catalysed by methionyl-tRNA synthetase: metG (V3331_11875).
L-Selenocysteine => L-Selenocystathionine. O-Succinyl-L-homoserine + L-Selenocysteine <=> L-Selenocystathionine + Succinate (R04946, EC 2.5.1.48). Catalysed by cystathionine gamma-synthase: metB.
Selenite => Hydrogen selenide. Hydrogen selenide + 3 NADP+ + 3 H2O <=> Selenite + 3 NADPH + 5 H+ (R03596, EC 1.8.1.9). Catalysed by thioredoxin reductase (NADPH): trxB (V3331_17545).
Methylselenic acid => Methaneselenol. 2 NADPH + 2 H+ + Methylselenic acid <=> 2 NADP+ + 2 H2O + Methaneselenol (R09372, EC 1.8.1.9). Catalysed by thioredoxin reductase (NADPH): trxB.
